Organism: Paracoccus gahaiensis. Proteins placed by automatic annotation (unreviewed entries).

Other members. Genes: FA743_17185 (A0A4U0R5H0)

Pathway: methylamine degradation (one-carbon metabolism) in Paracoccus gahaiensis.
